Regulon: 676765780 targets
Species: Sisymbrium irio
Database: PlantRegMap
Method: promoter scan with the factor's binding motif, no further support

Genes with the motif in their promoter (369):
676695858, 676696510, 676696522, 676696578, 676699392, 676699436, 676700004, 676700474, 676700734, 676702082, 676702632, 676703176, 676703782, 676703916, 676704498, 676704574, 676704996, 676705816, 676706036, 676706108, 676706164, 676706388, 676706616, 676706902, 676707074,
676707250, 676707836, 676707998, 676708112, 676708142, 676708594, 676708742, 676708756, 676709104, 676709450, 676709516, 676710966, 676711038, 676712586, 676712708, 676712710, 676712716, 676713702, 676713850, 676713880, 676714036, 676714264, 676715146, 676715488, 676716366,
676716446, 676716514, 676716516, 676716594, 676716838, 676717154, 676717198, 676717266, 676717490, 676717522, 676717694, 676717696, 676718288, 676718400, 676719096, 676719210, 676719318, 676719518, 676719682, 676719786, 676720256, 676720344, 676720766, 676720828, 676720940,
676720974, 676721376, 676721382, 676721452, 676721636, 676721862, 676722102, 676722478, 676722876, 676723100, 676723494, 676723832, 676724100, 676724720, 676724770, 676724980, 676725096, 676725258, 676725404, 676725462, 676725524, 676725586, 676725704, 676726104, 676726180,
676726652, 676726666, 676726716, 676726768, 676727666, 676727716, 676727992, 676728138, 676728272, 676728580, 676728864, 676728866, 676728932, 676729708, 676730768, 676730792, 676730866, 676731338, 676731946, 676732002, 676732170, 676732402, 676732620, 676732708, 676732758,
676733566, 676733720, 676734258, 676734302, 676735154, 676735406, 676735444, 676735808, 676735912, 676735988, 676736476, 676736716, 676737238, 676737392, 676738438, 676738710, 676738774, 676738808, 676738816, 676738842, 676739952, 676740094, 676740612, 676740924, 676741826,
676742884, 676743060, 676743154, 676744258, 676744328, 676744918, 676744956, 676745344, 676745402, 676745550, 676745820, 676745824, 676746360, 676746362, 676746868, 676746968, 676747028, 676747128, 676747130, 676747246, 676747250, 676747412, 676747506, 676747530, 676747726,
676748894, 676748924, 676748952, 676749226, 676749554, 676749766, 676750016, 676750032, 676750444, 676751336, 676751452, 676751478, 676751636, 676751638, 676751818, 676752114, 676752168, 676752352, 676752580, 676752638, 676752884, 676753216, 676753238, 676753642, 676753670,
676753806, 676754720, 676755002, 676755256, 676756002, 676756074, 676756144, 676757136, 676757192, 676757588, 676757732, 676757796, 676757798, 676757944, 676757966, 676758022, 676758284, 676758344, 676758370, 676758642, 676758644, 676758826, 676758828, 676758874, 676759084,
676759228, 676759288, 676759518, 676759776, 676760032, 676760064, 676760370, 676760708, 676760796, 676760806, 676760842, 676760914, 676761524, 676761848, 676761912, 676762172, 676762298, 676762324, 676762758, 676762860, 676763284, 676763540, 676763564, 676763888, 676764084,
676764712, 676764938, 676765582, 676765672, 676765844, 676766260, 676766452, 676766790, 676767546, 676767630, 676767830, 676767886, 676768104, 676768320, 676768396, 676768508, 676768784, 676768974, 676769292, 676769398, 676769510, 676769740, 676770234, 676771028, 676771170,
676772324, 676772792, 676773138, 676773206, 676773486, 676773558, 676773560, 676774472, 676774510, 676774512, 676774666, 676774670, 676775096, 676775390, 676775500, 676775972, 676776258, 676776484, 676776488, 676776640, 676776658, 676777542, 676777566, 676777846, 676777848,
676777852, 676777882, 676777944, 676777946, 676777996, 676778404, 676779006, 676779904, 676780040, 676780276, 676780402, 676780974, 676781106, 676781472, 676781624, 676781660, 676781726, 676781852, 676782162, 676782236, 676782830, 676783418, 676783542, 676783782, 676783946,
676784018, 676784248, 676784474, 676784572, 676784814, 676784904, 676785128, 676785252, 676785456, 676785826, 676786318, 676786524, 676786544, 676786606, 676786666, 676787032, 676787124, 676787784, 676788040, 676788624, 676788874, 676789168, 676789544, 676789822, 676790164,
676790404, 676790438, 676790852, 676790872, 676790992, 676791168, 676791820, 676792484, 676792642, 676792796, 676792798, 676793074, 676793122, 676793670, 676794058, 676794386, 676794840, 676794842, 676794856
